Target: PMAIP1
Organism: Homo sapiens
Evidence: text mining, prediction, high-throughput screens or automatic expansion of pathway diagrams; not curated as such by hand
Identifier: Q13794
Protein name: Phorbol-12-myristate-13-acetate-induced protein 1

Text-mined or predicted regulation:
1. NFKB1 complex induces transcription of PMAIP1 [ExTRI; PMID 20160496, 20195489]
2. NFKB1+NFKB2 complex induces transcription of PMAIP1 [ExTRI; PMID 20160496, 20195489]
3. NFKB1+REL complex induces transcription of PMAIP1 [ExTRI; PMID 20160496, 20195489]
4. NFKB1+RELA complex induces transcription of PMAIP1 [ExTRI; PMID 20160496, 20195489]
5. NFKB1+RELB complex induces transcription of PMAIP1 [ExTRI; PMID 20160496, 20195489]
6. NFKB2 complex induces transcription of PMAIP1 [ExTRI; PMID 20160496, 20195489]
7. NFKB2+REL complex induces transcription of PMAIP1 [ExTRI; PMID 20160496, 20195489]
8. NFKB2+RELA complex induces transcription of PMAIP1 [ExTRI; PMID 20160496, 20195489]
9. NFKB2+RELB complex induces transcription of PMAIP1 [ExTRI; PMID 20160496, 20195489]
10. REL complex induces transcription of PMAIP1 [ExTRI; PMID 20160496, 20195489]
11. RELA complex induces transcription of PMAIP1 [ExTRI; PMID 20160496, 20195489]
12. RELA+RELB complex induces transcription of PMAIP1 [ExTRI; PMID 20160496, 20195489]
13. RELB complex induces transcription of PMAIP1 [ExTRI; PMID 20160496, 20195489]
14. REL+RELA complex induces transcription of PMAIP1 [ExTRI; PMID 20160496, 20195489]
15. REL+RELB complex induces transcription of PMAIP1 [ExTRI; PMID 20160496, 20195489]
16. E2F4 (Transcription factor E2F4) regulates transcription of PMAIP1 [HTRIdb, PAZAR, DoRothEA confidence D; PMID 17531812]
17. MYCN (N-myc proto-oncogene protein) induces transcription of PMAIP1 [IntAct, DoRothEA confidence D; PMID 26859456]
18. Transcription factors without a cited paper, each regulates transcription of PMAIP1: ATF2, ATF7, BATF, BCL11A, JUNB, MEF2A, MEF2B, NANOG, NR4A1, PBX3, RELA, STAT3, STAT5A, ZBED1, ZNF207, ZNF318 [ReMap, DoRothEA confidence D]; CEBPA, CTCF, FOS, FOXA1, GATA2, HNF4A, MITF, PRDM14, SOX2, TAL1 [PAZAR, DoRothEA confidence D]; CEBPB, EP300, JUND, USF2 [ENCODE-distal]; FOXP1, STAT1 [PAZAR, ReMap, DoRothEA confidence B]; RBPJ [JASPAR, ReMap, DoRothEA confidence C]; RUNX3 [ARACNe-GTEx, ReMap, DoRothEA confidence C]; TAF1 [ENCODE-proximal]; TFAP2C [ARACNe-GTEx, PAZAR, DoRothEA confidence D]